Organism: Pelovirga terrestris. Proteins placed by automatic annotation (unreviewed entries).

Sub-pathway: 5-aminolevulinate from L-glutamyl-tRNA(Glu)
Step 1 of 2: glutamyl-tRNA reductase (EC 1.2.1.70). Genes: hemA (ICT70_08560, A0A8J6QR86)
  (S)-4-amino-5-oxopentanoate + tRNA(Glu) + NADP(+) = L-glutamyl-tRNA(Glu) + NADPH + H(+) [RHEA:12344]
Step 2 of 2: glutamate-1-semialdehyde 2,1-aminomutase (EC 5.4.3.8). Genes: hemL (ICT70_05025, A0A8J6QQQ3)
  (S)-4-amino-5-oxopentanoate = 5-aminolevulinate [RHEA:14265]

Sub-pathway: coproporphyrinogen-III from 5-aminolevulinate
Step 1 of 4: porphobilinogen synthase (EC 4.2.1.24). Genes: hemB (ICT70_08545, A0A8J6QUT2)
  2 5-aminolevulinate = porphobilinogen + 2 H2O + H(+) [RHEA:24064]
Step 2 of 4: hydroxymethylbilane synthase (EC 2.5.1.61). Genes: hemC (ICT70_08555, A0A8J6QNB4)
  4 porphobilinogen + H2O = hydroxymethylbilane + 4 NH4(+) [RHEA:13185]
Step 4 of 4: uroporphyrinogen decarboxylase (EC 4.1.1.37). Genes: hemE (ICT70_07275, A0A8J6UGW0)
  uroporphyrinogen III + 4 H(+) = coproporphyrinogen III + 4 CO2 [RHEA:19865]

Pathway: protoporphyrin-IX biosynthesis (porphyrin-containing compound metabolism) in Pelovirga terrestris.
